Carbon fixation in photosynthetic organisms - Kangiella koreensis
KEGG pathway kko00710
Organism: Kangiella koreensis (Prokaryotes > Bacteria > other Gammaproteobacteria > Kangiella)
The steps and any description are KEGG's general ones. This genome's genes are matched to them by orthology.
Class: Metabolism > Energy metabolism

[Reductive pentose phosphate cycle (Calvin cycle) (module M00165, partly present)]
1. CO2 + D-Ribulose 1,5-bisphosphate => 3-Phospho-D-glycerate. Reaction R00024. No gene is listed for this step.
2. 3-Phospho-D-glycerate => 3-Phospho-D-glyceroyl phosphate. ATP + 3-Phospho-D-glycerate <=> ADP + 3-Phospho-D-glyceroyl phosphate (R01512, EC 2.7.2.3). Catalysed by phosphoglycerate kinase: Kkor_2481.
3. 3-Phospho-D-glyceroyl phosphate => D-Glyceraldehyde 3-phosphate. D-Glyceraldehyde 3-phosphate + Orthophosphate + NAD+ <=> 3-Phospho-D-glyceroyl phosphate + NADH + H+ (R01061, EC 1.2.1.12). Catalysed by glyceraldehyde 3-phosphate dehydrogenase (phosphorylating): Kkor_2482.
4. D-Glyceraldehyde 3-phosphate <=> Glycerone phosphate (R01015, EC 5.3.1.1). Catalysed by triosephosphate isomerase (TIM): Kkor_2353.
5. D-Glyceraldehyde 3-phosphate + Glycerone phosphate => D-Fructose 1,6-bisphosphate. D-Fructose 1,6-bisphosphate <=> Glycerone phosphate + D-Glyceraldehyde 3-phosphate (R01068, EC 4.1.2.13). Catalysed by fructose-bisphosphate aldolase, class II: Kkor_2480.
6. D-Fructose 1,6-bisphosphate => D-Fructose 6-phosphate. Reaction R00762. No gene is listed for this step.
7. D-Fructose 6-phosphate + D-Glyceraldehyde 3-phosphate <=> D-Erythrose 4-phosphate + D-Xylulose 5-phosphate (R01067, EC 2.2.1.1). Catalysed by transketolase: Kkor_2483.
8. D-Erythrose 4-phosphate + Glycerone phosphate => Sedoheptulose 1,7-bisphosphate. Sedoheptulose 1,7-bisphosphate <=> Glycerone phosphate + D-Erythrose 4-phosphate (R01829, EC 4.1.2.13). Catalysed by fructose-bisphosphate aldolase, class II: Kkor_2480.
9. From the product of step 7: D-Erythrose 4-phosphate + D-Fructose 6-phosphate => Sedoheptulose 7-phosphate + D-Glyceraldehyde 3-phosphate. Reaction R08575. No gene is listed for this step.
10. From the product of step 8: Sedoheptulose 1,7-bisphosphate => Sedoheptulose 7-phosphate. Reaction R01845. No gene is listed for this step.
11. Sedoheptulose 7-phosphate + D-Glyceraldehyde 3-phosphate <=> D-Ribose 5-phosphate + D-Xylulose 5-phosphate (R01641, EC 2.2.1.1). Catalysed by transketolase: Kkor_2483.
12. D-Ribose 5-phosphate <=> D-Ribulose 5-phosphate (R01056, EC 5.3.1.6). Catalysed by ribose 5-phosphate isomerase A: Kkor_2473.
13. From the product of step 11: D-Xylulose 5-phosphate => D-Ribulose 5-phosphate. D-Ribulose 5-phosphate <=> D-Xylulose 5-phosphate (R01529, EC 5.1.3.1). Catalysed by ribulose-phosphate 3-epimerase: Kkor_0151.
14. D-Ribulose 5-phosphate => D-Ribulose 1,5-bisphosphate. Reaction R01523. No gene is listed for this step.

[Further reactions]
* Oxaloacetate => (S)-Malate. (S)-Malate + NAD+ <=> Oxaloacetate + NADH + H+ (R00342, EC 1.1.1.37). Catalysed by malate dehydrogenase: Kkor_2420.
* Oxaloacetate => Phosphoenolpyruvate. ATP + Oxaloacetate <=> ADP + Phosphoenolpyruvate + CO2 (R00341, EC 4.1.1.49). Catalysed by phosphoenolpyruvate carboxykinase (ATP): Kkor_1676.
